Slc34a2
Organism: Rattus norvegicus (translated from human by orthology)
Identifier: A0A0H2UHZ0

Regulation collected from pathway and interaction resources:
1. Nfic induces transcription of Slc34a2 [RegNetwork, TRED, TRRUST, DoRothEA confidence A; PMID 15458926]
2. Binding partners, no direction known: A6KC47 [KEGG]